A KEGG organism pathway
Organism: Myroides albus (Prokaryotes > Bacteria > Bacteroidota > Myroides)
Derived from the reference map by orthology, which does not show that the pathway is active here.

## Reactions
  UDP-glucose <=> UDP-glucuronate. UDP-glucose + H2O + 2 NAD+ <=> UDP-glucuronate + 2 NADH + 2 H+ (R00286, EC 1.1.1.22). Catalysed by UDPglucose 6-dehydrogenase: NWE55_13080.
  D-Ribulose 5-phosphate <=> D-Xylulose 5-phosphate (R01529, EC 5.1.3.1). Catalysed by ribulose-phosphate 3-epimerase: rpe (NWE55_05630).

The pathway described above: Pentose and glucuronate interconversions - Myroides albus
KEGG pathway mals00040
Class: Metabolism > Carbohydrate metabolism
